DNA replication in Phallusia mammillata

Class: Genetic information processing. Proteins placed by automatic annotation (unreviewed entries).

Member: ribonucleoside-diphosphate reductase (EC 1.17.4.1). Genes: Rrm1 (A0A6F9DS04)
  a 2'-deoxyribonucleoside 5'-diphosphate + [thioredoxin]-disulfide + H2O = a ribonucleoside 5'-diphosphate + [thioredoxin]-dithiol [RHEA:23252]
